One subsystem of AGORA2 Bacteroides ovatus ERR1204053, a genome-scale metabolic model of Bacteroides ovatus ERR1204053, version 2.01: 14 reactions and 14 genes.

1. ATP phosphoribosyltransferase, EC 2.4.2.17
   ATP + 5-Phospho-alpha-D-ribose 1-diphosphate → Diphosphate + 1-(5-Phosphoribosyl)-ATP  (cytosol)
   Genes: ERR1204053.contigs.RAST.CDS.3795

2. phosphoribosyl-ATP pyrophosphatase, EC 3.6.1.31
   Water + 1-(5-Phosphoribosyl)-ATP → proton + Diphosphate + 1-(5-Phosphoribosyl)-AMP  (cytosol)
   Genes: ERR1204053.contigs.RAST.CDS.2307 and ERR1204053.contigs.RAST.CDS.2307

3. phosphoribosyl-AMP cyclohydrolase, EC 3.5.4.19
   Water + 1-(5-Phosphoribosyl)-AMP → 1-(5-Phosphoribosyl)-5-[(5-phosphoribosylamino)methylideneamino]imidazole-4-carboxamide  (cytosol)
   Genes: ERR1204053.contigs.RAST.CDS.2307 and ERR1204053.contigs.RAST.CDS.2307

4. 1-(5-phosphoribosyl)-5-[(5-phosphoribosylamino)methylideneamino)imidazole-4-carboxamide isomerase, EC 5.3.1.16
   1-(5-Phosphoribosyl)-5-[(5-phosphoribosylamino)methylideneamino]imidazole-4-carboxamide ⇌ 5-[(5-phospho-1-deoxyribulos-1-ylamino)methylideneamino]-1-(5-phosphoribosyl)imidazole-4-carboxamide  (cytosol)
   Genes: ERR1204053.contigs.RAST.CDS.2309

5. Imidazole-glycerol-3-phosphate synthase, EC 2.4.2.-
   L-glutamine + 5-[(5-phospho-1-deoxyribulos-1-ylamino)methylideneamino]-1-(5-phosphoribosyl)imidazole-4-carboxamide → 5-Amino-1-(5-Phospho-D-ribosyl)imidazole-4-carboxamide + D-erythro-1-(Imidazol-4-yl)glycerol 3-phosphate + L-glutamate + proton  (cytosol)
   Genes: ERR1204053.contigs.RAST.CDS.2308 and ERR1204053.contigs.RAST.CDS.2310

6. imidazoleglycerol-phosphate dehydratase, EC 4.2.1.19
   D-erythro-1-(Imidazol-4-yl)glycerol 3-phosphate → Water + 3-(Imidazol-4-yl)-2-oxopropyl phosphate  (cytosol)
   Genes: ERR1204053.contigs.RAST.CDS.3798

7. Histidinol-phosphate aminotransferase (EC 2.6.1.9)
   2-Oxoglutarate + L-Histidinol phosphate ⇌ L-glutamate + 3-(Imidazol-4-yl)-2-oxopropyl phosphate  (cytosol)
   Genes: ERR1204053.contigs.RAST.CDS.1926 and ERR1204053.contigs.RAST.CDS.3797

8. histidinol-phosphatase, EC 3.1.3.15
   Water + L-Histidinol phosphate → L-Histidinol + hydrogenphosphate  (cytosol)
   Genes: ERR1204053.contigs.RAST.CDS.3798

9. L-histidinol:NAD+ oxidoreductase
   L-Histidinol + Nicotinamide adenine dinucleotide ⇌ proton + L-Histidinal + Nicotinamide adenine dinucleotide - reduced  (cytosol)
   Genes: ERR1204053.contigs.RAST.CDS.3796

10. L-histidinal:NAD+ oxidoreductase
   Water + L-Histidinal + Nicotinamide adenine dinucleotide → 2 proton + L-histidine + Nicotinamide adenine dinucleotide - reduced  (cytosol)
   Genes: ERR1204053.contigs.RAST.CDS.3796

11. Histidase, EC 4.3.1.3
   L-histidine → Ammonium + Urocanate  (cytosol)
   Genes: ERR1204053.contigs.RAST.CDS.4268 or ERR1204053.contigs.RAST.CDS.2997

12. Urocanase, EC 4.2.1.49
   Water + Urocanate → 4-Imidazolone-5-propanoate  (cytosol)
   Genes: ERR1204053.contigs.RAST.CDS.4264

13. Imidazolonepropionase, EC 3.5.2.7
   4-Imidazolone-5-propanoate + Water → N-Formimidoyl-L-glutamate + proton  (cytosol)
   Genes: ERR1204053.contigs.RAST.CDS.4266

14. iad[c] amidohydrolase, EC 3.5.1.4
   Water + Indole-3-acetamide → indole-3-acetate + Ammonium  (cytosol)
   Genes: ERR1204053.contigs.RAST.CDS.3269

Subsystem: Histidine metabolism